A KEGG organism pathway
Organism: Oceanihabitans sp. IOP_32 (Prokaryotes > Bacteria > Bacteroidota > Oceanihabitans)
Projected from a reference pathway through KEGG orthologs, so not all of it need apply to this organism.
Only part of this genome's gene assignments is listed here.

Genes
- FEZ18_10060: sigma-70 family RNA polymerase sigma factor [K03086]
- rpoN (FEZ18_05940): RNA polymerase sigma-54 factor [K03092]

This pathway is Flagellar assembly - Oceanihabitans sp. IOP_32.
KEGG pathway oci02040
Class: Cellular Processes > Cell motility
